MapMan bin: Protein homeostasis > ubiquitin-proteasome system > ubiquitin-fold protein conjugation > ubiquitin conjugation (ubiquitylation) > ubiquitin-ligase E3 activities > RING-domain E3 ligase activities > E3 ubiquitin ligase (SINA)
Species: Miscanthus sinensis
Database: MapMan bin assignment (PLAZA 5.0)
Identifier: 19.2.2.1.4.3.5
Parent bin: Protein homeostasis > ubiquitin-proteasome system > ubiquitin-fold protein conjugation > ubiquitin conjugation (ubiquitylation) > ubiquitin-ligase E3 activities > RING-domain E3 ligase activities

Genes assigned to this bin (21):
- Misin01G353600
- Misin02G351900
- Misin04G201100
- Misin04G383400
- Misin05G000100
- Misin05G009100
- Misin06G064200
- Misin06G065900
- Misin07G026700
- Misin07G159900
- Misin08G025400
- Misin08G122900
- Misin12G145700
- Misin14G084200
- Misin15G137600
- Misin15G137700
- Misin16G095300
- Misin17G046800
- Misin17G098300
- Misin17G098400
- MisinT211500
